Carbohydrate metabolism > starch metabolism > biosynthesis > ISA1-ISA2 isoamylase-type starch debranching complex > component ISA1
Marchantia polymorpha, MapMan bin assignment (MapMan store resource 538)

Identifier: 3.2.2.6.1
Parent bin: Carbohydrate metabolism > starch metabolism > biosynthesis > ISA1-ISA2 isoamylase-type starch debranching complex

Genes assigned to this bin (1):
- mapoly0016s0146
